Propanoate degradation in Janthinobacterium agaricidamnosum NBRC 102515 = DSM 9628

Class: Organic acid metabolism. Proteins placed by automatic annotation (unreviewed entries).

Member: methylisocitrate lyase (EC 4.1.3.30). Genes: prpB (GJA_2035, W0V463)
  (2S,3R)-3-hydroxybutane-1,2,3-tricarboxylate = pyruvate + succinate [RHEA:16809]
